Lysine degradation in Saccharomyces cerevisiae S288C
Subsystem of ecModel (Yeast-Species-GEMs, ec_Saccharomyces_cerevisiae_GEM), a genome-scale metabolic model of Saccharomyces cerevisiae S288C. It holds 40 reactions and 13 genes.

1. aldehyde dehydrogenase (acetylaldehyde, NAD) (arm) (arm_r_0174)
   acetaldehyde + H2O + NAD -> pmet_r_0174  (mitochondrion)
   Genes: ALD5 or ALD4 or ALD6

2. aldehyde dehydrogenase (acetylaldehyde, NAD) (No1) (r_0174No1)
   7.7375e-06 prot_P40047 [cytoplasm] + pmet_r_0174 [mitochondrion] -> acetate [mitochondrion] + 2 H+ [mitochondrion] + NADH [mitochondrion]
   Genes: ALD5

3. aldehyde dehydrogenase (acetylaldehyde, NAD) (No2) (r_0174No2)
   7.7375e-06 prot_P46367 [cytoplasm] + pmet_r_0174 [mitochondrion] -> acetate [mitochondrion] + 2 H+ [mitochondrion] + NADH [mitochondrion]
   Genes: ALD4

4. aldehyde dehydrogenase (acetylaldehyde, NAD) (No3) (r_0174No3)
   3.655e-06 prot_P54115 [cytoplasm] + pmet_r_0174 [mitochondrion] -> acetate [mitochondrion] + 2 H+ [mitochondrion] + NADH [mitochondrion]
   Genes: ALD6

5. aldehyde dehydrogenase (acetylaldehyde, NADP) (arm) (arm_r_0175)
   acetaldehyde + H2O + NADP(+) -> pmet_r_0175  (mitochondrion)
   Genes: ALD5 or ALD4 or ALD6

6. aldehyde dehydrogenase (acetylaldehyde, NADP) (No1) (r_0175No1)
   7.7375e-06 prot_P40047 [cytoplasm] + pmet_r_0175 [mitochondrion] -> acetate [mitochondrion] + 2 H+ [mitochondrion] + NADPH [mitochondrion]
   Genes: ALD5

7. aldehyde dehydrogenase (acetylaldehyde, NADP) (No2) (r_0175No2)
   7.7375e-06 prot_P46367 [cytoplasm] + pmet_r_0175 [mitochondrion] -> acetate [mitochondrion] + 2 H+ [mitochondrion] + NADPH [mitochondrion]
   Genes: ALD4

8. aldehyde dehydrogenase (acetylaldehyde, NADP) (No3) (r_0175No3)
   3.655e-06 prot_P54115 [cytoplasm] + pmet_r_0175 [mitochondrion] -> acetate [mitochondrion] + 2 H+ [mitochondrion] + NADPH [mitochondrion]
   Genes: ALD6

9. aldehyde dehydrogenase (indole-3-acetaldehyde, NAD) (arm) (arm_r_0176)
   H2O + indol-3-ylacetaldehyde + NAD -> pmet_r_0176  (mitochondrion)
   Genes: ALD5 or ALD4 or ALD6

10. aldehyde dehydrogenase (indole-3-acetaldehyde, NAD) (No1) (r_0176No1)
   3.9085e-06 prot_P40047 [cytoplasm] + pmet_r_0176 [mitochondrion] -> 2 H+ [mitochondrion] + indole-3-acetate [mitochondrion] + NADH [mitochondrion]
   Genes: ALD5

11. aldehyde dehydrogenase (indole-3-acetaldehyde, NAD) (No2) (r_0176No2)
   3.9085e-06 prot_P46367 [cytoplasm] + pmet_r_0176 [mitochondrion] -> 2 H+ [mitochondrion] + indole-3-acetate [mitochondrion] + NADH [mitochondrion]
   Genes: ALD4

12. aldehyde dehydrogenase (indole-3-acetaldehyde, NAD) (No3) (r_0176No3)
   3.655e-06 prot_P54115 [cytoplasm] + pmet_r_0176 [mitochondrion] -> 2 H+ [mitochondrion] + indole-3-acetate [mitochondrion] + NADH [mitochondrion]
   Genes: ALD6

13. aldehyde dehydrogenase (indole-3-acetaldehyde, NADP) (arm) (arm_r_0178)
   H2O + indol-3-ylacetaldehyde + NADP(+) -> pmet_r_0178  (mitochondrion)
   Genes: ALD5 or ALD4 or ALD6

14. aldehyde dehydrogenase (indole-3-acetaldehyde, NADP) (No1) (r_0178No1)
   3.9085e-06 prot_P40047 [cytoplasm] + pmet_r_0178 [mitochondrion] -> 2 H+ [mitochondrion] + indole-3-acetate [mitochondrion] + NADPH [mitochondrion]
   Genes: ALD5

15. aldehyde dehydrogenase (indole-3-acetaldehyde, NADP) (No2) (r_0178No2)
   3.9085e-06 prot_P46367 [cytoplasm] + pmet_r_0178 [mitochondrion] -> 2 H+ [mitochondrion] + indole-3-acetate [mitochondrion] + NADPH [mitochondrion]
   Genes: ALD4

16. aldehyde dehydrogenase (indole-3-acetaldehyde, NADP) (No3) (r_0178No3)
   3.655e-06 prot_P54115 [cytoplasm] + pmet_r_0178 [mitochondrion] -> 2 H+ [mitochondrion] + indole-3-acetate [mitochondrion] + NADPH [mitochondrion]
   Genes: ALD6

17. Aminobutyraldehyde dehydrogenase (arm) (arm_r_0201)
   4-aminobutanal + H2O + NAD -> pmet_r_0201  (mitochondrion)
   Genes: ALD5 or ALD4 or ALD6

18. Aminobutyraldehyde dehydrogenase (No1) (r_0201No1)
   3.9085e-06 prot_P40047 [cytoplasm] + pmet_r_0201 [mitochondrion] -> gamma-aminobutyrate [mitochondrion] + 2 H+ [mitochondrion] + NADH [mitochondrion]
   Genes: ALD5

19. Aminobutyraldehyde dehydrogenase (No2) (r_0201No2)
   3.9085e-06 prot_P46367 [cytoplasm] + pmet_r_0201 [mitochondrion] -> gamma-aminobutyrate [mitochondrion] + 2 H+ [mitochondrion] + NADH [mitochondrion]
   Genes: ALD4

20. Aminobutyraldehyde dehydrogenase (No3) (r_0201No3)
   3.655e-06 prot_P54115 [cytoplasm] + pmet_r_0201 [mitochondrion] -> gamma-aminobutyrate [mitochondrion] + 2 H+ [mitochondrion] + NADH [mitochondrion]
   Genes: ALD6

21. saccharopine dehydrogenase (NADP, L-glutamate forming) (No1) (r_0989No1)
   H+ + L-allysine + L-glutamate + NADPH + 8.4748e-07 prot_P38999 -> H2O + L-saccharopine + NADP(+)  (cytoplasm)
   Genes: LYS9

22. saccharopine dehydrogenase (NAD, L-lysine forming) (No1) (r_0988No1)
   H2O + L-saccharopine + NAD + 1.4775e-05 prot_P38998 -> 2-oxoglutarate + H+ + L-lysine + NADH  (cytoplasm)
   Genes: LYS1

23. aldehyde dehydrogenase (acetaldehyde, NADP) (arm) (arm_r_0173)
   acetaldehyde + H2O + NADP(+) -> pmet_r_0173  (cytoplasm)
   Genes: ALD5 or ALD4 or ALD6

24. aldehyde dehydrogenase (acetaldehyde, NADP) (No1) (r_0173No1)
   pmet_r_0173 + 7.7375e-06 prot_P40047 -> acetate + 2 H+ + NADPH  (cytoplasm)
   Genes: ALD5

25. aldehyde dehydrogenase (acetaldehyde, NADP) (No2) (r_0173No2)
   pmet_r_0173 + 7.7375e-06 prot_P46367 -> acetate + 2 H+ + NADPH  (cytoplasm)
   Genes: ALD4

26. aldehyde dehydrogenase (acetaldehyde, NADP) (No3) (r_0173No3)
   pmet_r_0173 + 3.655e-06 prot_P54115 -> acetate + 2 H+ + NADPH  (cytoplasm)
   Genes: ALD6

27. aldehyde dehydrogenase (indole-3-acetaldehyde, NADP) (arm) (arm_r_0177)
   H2O + indol-3-ylacetaldehyde + NADP(+) -> pmet_r_0177  (cytoplasm)
   Genes: ALD5 or ALD4 or ALD6

28. aldehyde dehydrogenase (indole-3-acetaldehyde, NADP) (No1) (r_0177No1)
   3.9085e-06 prot_P40047 + pmet_r_0177 -> 2 H+ + indole-3-acetate + NADPH  (cytoplasm)
   Genes: ALD5

29. aldehyde dehydrogenase (indole-3-acetaldehyde, NADP) (No2) (r_0177No2)
   3.9085e-06 prot_P46367 + pmet_r_0177 -> 2 H+ + indole-3-acetate + NADPH  (cytoplasm)
   Genes: ALD4

30. aldehyde dehydrogenase (indole-3-acetaldehyde, NADP) (No3) (r_0177No3)
   3.655e-06 prot_P54115 + pmet_r_0177 -> 2 H+ + indole-3-acetate + NADPH  (cytoplasm)
   Genes: ALD6

31. succinate-semialdehyde dehydrogenase (NADP) (No1) (r_1023No1)
   H2O + NADP(+) + succinic semialdehyde + 1.5783e-06 prot_P38067 -> 2 H+ + NADPH + succinate  (cytoplasm)
   Genes: UGA2

32. acetyl-CoA C-acetyltransferase (No1) (r_0103No1)
   2 acetyl-CoA + 3.0864e-07 prot_P41338 -> acetoacetyl-CoA + CoA  (cytoplasm)
   Genes: ERG10

33. acetyl-CoA C-acetyltransferase (reversible) (No1) (r_0103_REVNo1)
   acetoacetyl-CoA + CoA + 2.7778e-07 prot_P41338 -> 2 acetyl-CoA  (cytoplasm)
   Genes: ERG10

34. acetyl-CoA C-acetyltransferase (No1) (r_0104No1)
   2 acetyl-CoA [mitochondrion] + 3.0864e-07 prot_P41338 [cytoplasm] -> acetoacetyl-CoA [mitochondrion] + CoA [mitochondrion]
   Genes: ERG10

35. acetyl-CoA C-acetyltransferase (reversible) (No1) (r_0104_REVNo1)
   acetoacetyl-CoA [mitochondrion] + CoA [mitochondrion] + 2.7778e-07 prot_P41338 [cytoplasm] -> 2 acetyl-CoA [mitochondrion]
   Genes: ERG10

36. glycine-cleavage complex (lipoamide) (arm) (arm_r_0505)
   dihydrolipoamide + NAD -> pmet_r_0505  (mitochondrion)
   Genes: (GCV3 and GCV1 and LPD1 and GCV2) or (KGD2 and LPD1 and KGD1)

37. glycine-cleavage complex (lipoamide) (No1) (r_0505No1)
   3.0899e-07 prot_P09624 [cytoplasm] + 3.0899e-07 prot_P39726 [cytoplasm] + 3.0899e-07 prot_P48015 [cytoplasm] + 3.0899e-07 prot_P49095 [cytoplasm] + pmet_r_0505 [mitochondrion] -> H+ [mitochondrion] + lipoamide [mitochondrion] + NADH [mitochondrion]
   Genes: GCV3 and GCV1 and LPD1 and GCV2

38. oxoglutarate dehydrogenase (lipoamide) (No1) (r_0832No1)
   2-oxoglutarate [mitochondrion] + H+ [mitochondrion] + lipoamide [mitochondrion] + 4.2801e-07 prot_P09624 [cytoplasm] + 4.2801e-07 prot_P19262 [cytoplasm] + 4.2801e-07 prot_P20967 [cytoplasm] -> CO2 [mitochondrion] + S(8)-succinyldihydrolipoamide [mitochondrion]
   Genes: KGD2 and LPD1 and KGD1

39. oxoglutarate dehydrogenase (dihydrolipoamide S-succinyltransferase) (No1) (r_0831No1)
   CoA [mitochondrion] + S(8)-succinyldihydrolipoamide [mitochondrion] + 1.6898e-07 prot_P09624 [cytoplasm] + 1.6898e-07 prot_P19262 [cytoplasm] + 1.6898e-07 prot_P20967 [cytoplasm] -> dihydrolipoamide [mitochondrion] + succinyl-CoA [mitochondrion]
   Genes: KGD2 and LPD1 and KGD1

40. glycine-cleavage complex (lipoamide) (No2) (r_0505No2)
   3.0899e-07 prot_P09624 [cytoplasm] + pmet_r_0505 [mitochondrion] + 3.0899e-07 prot_P19262 [cytoplasm] + 3.0899e-07 prot_P20967 [cytoplasm] -> H+ [mitochondrion] + lipoamide [mitochondrion] + NADH [mitochondrion]
   Genes: KGD2 and LPD1 and KGD1